Organism: Salvia miltiorrhiza Bunge
Source: RedsageCyc enzyme list, placed on PMN pathways by enzyme name (computationally predicted pathway/genome database)

Steps:
1. salicylate + UDP-α-D-glucose => salicylate 2-O-β-D-glucoside + UDP + H+ (EC 2.4.1)
   enzyme: salicylate glucosyltransferase, encoded by SMIL_00014501, SMIL_00008255, SMIL_00014124, SMIL_00029504, SMIL_00023465

Genes (5): SMIL_00014501, SMIL_00008255, SMIL_00014124, SMIL_00029504, SMIL_00023465

The pathway described above is: salicylate glucosides biosynthesis IV

Identifier: PWY-6762
Synonyms: SA glucosides biosynthesis IV; salicylate 2-O-β-D-glucoside biosynthesis; salicylic acid glucosides biosynthesis IV; SAG-β-D-glucoside biosynthesis; salicylic acid 2-O-β-D-glucoside biosynthesis
Pathway class: Salicylate Biosynthesis
Evidence in the reference record: experimental
References: PMID 20177744, 18248508

Summary (from the reference record of this pathway):
General Background Salicylic acid (salicylate; SA) is an aromatic compound commonly found throughout the plant kingdom that is also found in some bacteria. In plants SA affects numerous biological and physiological processes, including plant defense (via the systematic acquired resistance system [PMID 15283665, 12873532]), allelopathy, flowering, and stomatal movement. Given its important signaling role, plants often chemically modify SA by attaching glycosyl, methyl, or other groups to SA to alters its activity, volatility, or other properties. In particular, salicylate 2-O-β-D-glucoside (SAG) is believed to be more water-soluble than SA, thus enabling it enter the vacuole more easily via an ABC transporter or a H+-antiporter [PMID 15032822, 15871031]. This process may serve to prevent plants from being over-exposed to active SA and/or may enable the storage of this important signaling compound [PMID 18248508]. Notably, in some species, enzymes that perform this glucosylation are up-regulated as levels of SA rise. About This Pathway A number of plant species have been shown to catalyze the formation of SAG, such as Nicotiana tabacum (tobacco) [PMID 15871031], Populus (poplar) species and hybrids, [PMID 20177744, 17599371], Brassica napus [PMID 19449088], and Oryza sativa (rice) [PMID 12228500]. SAG may be further modified to produce additional salicylate glucosides that differ between species. For example, 2,5-dihydroxybenzoate 2-O-β-D-glucoside is made by Arabidopsis thaliana col (see salicylate glucosides biosynthesis I) [PMID 18248508].
